FMN biosynthesis in Rhodothalassium salexigens DSM 2132

Class: Cofactor biosynthesis. Proteins placed by automatic annotation (unreviewed entries).

Sub-pathway: FMN from riboflavin (ATP route)
Step 1 of 1: riboflavin kinase (EC 2.7.1.26); FAD synthase (EC 2.7.7.2). Genes: EV659_10487 (A0A4R2PIU3)
  riboflavin + ATP = FMN + ADP + H(+) [RHEA:14357]
  FMN + ATP + H(+) = FAD + diphosphate [RHEA:17237]
